7,8-dihydroneopterin triphosphate biosynthesis in Leptonychotes weddellii

Class: Cofactor biosynthesis. Proteins placed by automatic annotation (unreviewed entries).

Sub-pathway: 7,8-dihydroneopterin triphosphate from GTP
Step 1 of 1: GTP cyclohydrolase I (EC 3.5.4.16). Genes: GCH1 (A0A2U3XYK9)
  GTP + H2O = 7,8-dihydroneopterin 3'-triphosphate + formate + H(+) [RHEA:17473]
